Ubiquinone biosynthesis in Aquitalea magnusonii H3

Genome GCF_002217795.2 (Betaproteobacteria); 8 of 9 orthologous groups present.

- UbiC, Chorismate lyase (COG3161; EC 4.1.3.40): DLM_RS15535 (WP_089085585.1, 176 aa)
  chorismate = 4-hydroxybenzoate + pyruvate
- UbiA, 4-hydroxybenzoate polyprenyltransferase (COG0382; EC 2.5.1.39): DLM_RS15540 (WP_089085584.1, 290 aa)
  an all-trans-polyprenyl diphosphate + 4-hydroxybenzoate = a 4-hydroxy-3-(all-trans-polyprenyl)benzoate + diphosphate
- UbiD, 3-polyprenyl-4-hydroxybenzoate decarboxylase catalytic subunit (COG0043; EC 4.1.1.98): DLM_RS22425 (WP_089083731.1, 491 aa)
  a 4-hydroxy-3-(all-trans-polyprenyl)benzoate + H(+) = a 2-(all-trans-polyprenyl)phenol + CO2
- UbiX, 3-polyprenyl-4-hydroxybenzoate decarboxylase partner subunit (COG0163; EC 2.5.1.129): DLM_RS01235 (WP_089084014.1, 206 aa)
  dimethylallyl phosphate + FMNH2 = prenylated FMNH2 + phosphate
- UbiH, 2-polyprenyl-6-methoxyphenol hydroxylase (COG0654; EC 1.14.13.240): DLM_RS05000 (WP_089085251.1, 398 aa), DLM_RS05005 (WP_089085252.1, 382 aa), DLM_RS06680 (WP_089084733.1, 376 aa), DLM_RS06710 (WP_089084738.1, 390 aa), DLM_RS15870 (WP_089085533.1, 393 aa)
  a 2-(all-trans-polyprenyl)phenol + NADPH + O2 + H(+) = a 3-(all-trans-polyprenyl)benzene-1,2-diol + NADP(+) + H2O
- AarF, Probable protein kinase of UbiI (COG0661): DLM_RS00865 (WP_089083955.1, 508 aa), DLM_RS04100 (WP_089083105.1, 560 aa)
- UbiG, 2-polyprenyl-6-hydroxyphenol methylase (COG2227; EC 2.1.1.222): DLM_RS00005 (WP_167467198.1, 2295 aa), DLM_RS01625 (WP_089084076.1, 233 aa), DLM_RS11975 (WP_089086153.1, 202 aa)
  a 3-(all-trans-polyprenyl)benzene-1,2-diol + S-adenosyl-L-methionine = a 2-methoxy-6-(all-trans-polyprenyl)phenol + S-adenosyl-L-homocysteine + H(+)
- COQ7, Demethoxyubiquinone hydroxylase (COG2941; EC 1.14.99.60): DLM_RS01550 (WP_089084066.1, 206 aa)
  a 5-methoxy-2-methyl-3-(all-trans-polyprenyl)benzene-1,4-diol + AH2 + O2 = a 3-demethylubiquinol + A + H2O
Not found in this genome: COQ4 (COG5031)
